Organism: Micromonospora endophytica. Proteins placed by automatic annotation (unreviewed entries).

Sub-pathway: glycine from L-serine
Step 1 of 1: glycine hydroxymethyltransferase (EC 2.1.2.1). Genes: glyA (C1I93_06685, A0A2W2CI94)
  (6R)-5,10-methylene-5,6,7,8-tetrahydrofolate + glycine + H2O = (6S)-5,6,7,8-tetrahydrofolate + L-serine [RHEA:15481]

Pathway: glycine biosynthesis (amino-acid biosynthesis) in Micromonospora endophytica.
